# RNA processing > messenger ribonucleoparticle (mRNP) export > TREX/THO mRNP trafficking complex

Organism: Micromonas commoda
Source: MapMan bin assignment (PLAZA 5.0)

RNA processing > messenger ribonucleoparticle (mRNP) export > TREX/THO mRNP trafficking complex > THO subcomplex (6):
MCO09G003, MCO13G375, MCO14G146, MCO10G229, MCO13G423, MCO01G336

RNA processing > messenger ribonucleoparticle (mRNP) export > TREX/THO mRNP trafficking complex > helicase (UAP56) (1):
MCO12G351

RNA processing > messenger ribonucleoparticle (mRNP) export > TREX/THO mRNP trafficking complex > UAP56-associated mRNA export factor (MOS11) (1):
MCO01G320

Identifier: 16.10.1
Parent bin: RNA processing > messenger ribonucleoparticle (mRNP) export
Child terms with annotated genes: RNA processing > messenger ribonucleoparticle (mRNP) export > TREX/THO mRNP trafficking complex > THO subcomplex (6); RNA processing > messenger ribonucleoparticle (mRNP) export > TREX/THO mRNP trafficking complex > helicase (UAP56) (1); RNA processing > messenger ribonucleoparticle (mRNP) export > TREX/THO mRNP trafficking complex > UAP56-associated mRNA export factor (MOS11) (1)
